EMBL GEMs Marinospirillum celere DSM 18438: Valine, leucine and isoleucine degradation
Organism: Marinospirillum celere DSM 18438
5 reactions and 2 genes.
The model file names no subsystems; reactions are grouped by the subsystem or pathway that their identifiers have in BiGG, VMH, KEGG or MetaCyc, so a group may be only a fragment of its pathway.

1. 3-hydroxyacyl-CoA dehydratase (3-hydroxyisobutyryl-CoA) (mitochondria) (ECOAH12), EC 4.2.1.17
   H2O + 2-Methylprop-2-enoyl-CoA => (S)-3-Hydroxyisobutyryl-CoA  (cytosol)

2. 2 Methylprop 2 enoyl CoA  2 Methylbut 2 enoyl CoA (ECOAH9ir), EC 4.2.1.17
   H2O + Trans-2-Methylbut-2-enoyl-CoA <=> (S)-3-Hydroxy-2-methylbutyryl-CoA  (cytosol)
   Genes: WP_091964600.1

3. 3 hydroxyacyl CoA dehydrogenase  2 Methylacetoacetyl CoA (HACD9), EC 1.1.1.35
   NAD+ + (S)-3-Hydroxy-2-methylbutyryl-CoA <=> H+ + NADH + 2-Methyl-3-acetoacetyl-CoA  (cytosol)

4. 2-Methylacetyl-CoA thiolase (MACCOAT), EC 2.3.1.9
   CoA + 2-Methyl-3-acetoacetyl-CoA => Acetyl-CoA + Propanoyl-CoA  (cytosol)
   Genes: WP_091963805.1

5. 2-oxoisovalerate dehydrogenase (acylating; 3-methyl-2-oxopentanoate) (OIVD3), EC 1.2.1.25
   (S)-3-Methyl-2-oxopentanoate + CoA + NAD+ => CO2 + NADH + 2-Methylbutanoyl-CoA  (cytosol)

Genes: WP_091964600.1, WP_091963805.1